Organism: Deinococcus xianganensis. Proteins placed by automatic annotation (unreviewed entries).

Sub-pathway: D-ribose 5-phosphate from D-ribulose 5-phosphate (non-oxidative stage)
Step 1 of 1: ribose-5-phosphate isomerase (EC 5.3.1.6). Genes: rpiA (GLX28_11470, A0A6I4YT38)
  aldehydo-D-ribose 5-phosphate = D-ribulose 5-phosphate [RHEA:14657]

Sub-pathway: D-glyceraldehyde 3-phosphate and beta-D-fructose 6-phosphate from D-ribose 5-phosphate and D-xylulose 5-phosphate (non-oxidative stage)
Step 2 of 3: transaldolase (EC 2.2.1.2). Genes: tal (GLX28_17245, A0A6I4YW89)
  D-sedoheptulose 7-phosphate + D-glyceraldehyde 3-phosphate = D-erythrose 4-phosphate + beta-D-fructose 6-phosphate [RHEA:17053]

Sub-pathway: D-ribulose 5-phosphate from D-glucose 6-phosphate (oxidative stage)
Step 1 of 3: glucose-6-phosphate dehydrogenase (NADP(+)) (EC 1.1.1.49); glucose-6-phosphate dehydrogenase [NAD(P)(+)] (EC 1.1.1.363). Genes: zwf (GLX28_02795, A0A6I4YF31)
  D-glucose 6-phosphate + NADP(+) = 6-phospho-D-glucono-1,5-lactone + NADPH + H(+) [RHEA:15841]
Step 3 of 3: phosphogluconate dehydrogenase (NADP(+)-dependent, decarboxylating) (EC 1.1.1.44). Genes: gnd (GLX28_04105, A0A6I4YBN0)
  6-phospho-D-gluconate + NADP(+) = D-ribulose 5-phosphate + CO2 + NADPH [RHEA:10116]

Pathway: pentose phosphate pathway (carbohydrate degradation) in Deinococcus xianganensis.
